One subsystem of AGORA2 Lachnospiraceae nov ERR1022431, a genome-scale metabolic model of Lachnospiraceae nov ERR1022431, version 2.01: 14 reactions and 16 genes.
Reactions are grouped by the subsystem they have in other AGORA2 strains.

reaction | equation | compartment | EC | gene rule | PMID
S-adenosylhomocysteine nucleosidase reversible | S-Adenosyl-L-homocysteine + Water ⇌ Adenine + S-Ribosyl-L-homocysteine | cytoplasm | 3.2.2.9 | (ERR1022431.contigs.RAST.CDS.1895 or ERR1022431.contigs.RAST.CDS.3739) and (ERR1022431.contigs.RAST.CDS.1895 or ERR1022431.contigs.RAST.CDS.3739) | -
S-ribosylhomocysteine cleavage enzyme | S-Ribosyl-L-homocysteine → 4,5-dihydroxy-2,3-pentanedione + L-homocysteine | cytoplasm | 4.4.1.21 | ERR1022431.contigs.RAST.CDS.1012 | -
O-Acetyl-L-homoserine acetate-lyase | O-Acetyl-L-homoserine + Reduced thioredoxin + thiosulfate(2-) ⇌ Acetate + proton + L-homocysteine + Sulfite + Oxidized thioredoxin | cytoplasm | 2.5.1.49 | ERR1022431.contigs.RAST.CDS.3028 or ERR1022431.contigs.RAST.CDS.3589 or ERR1022431.contigs.RAST.CDS.1939 | -
cysteine synthase (Thiosulfate) | O-Acetyl-L-serine + Reduced thioredoxin + thiosulfate(2-) ⇌ Acetate + L-cysteine + proton + Sulfite + Oxidized thioredoxin | cytoplasm | 2.5.1.47 | ERR1022431.contigs.RAST.CDS.1882 | -
Cysteine Desulfhydrase | L-cysteine + Water → Hydrogen sulfide + Ammonium + Pyruvate | cytoplasm | 4.4.1.1 | ERR1022431.contigs.RAST.CDS.638 | -
O-acetylhomoserine (thiol)-lyase | O-Acetyl-L-homoserine + Hydrogen sulfide → Acetate + proton + L-homocysteine | cytoplasm | 2.5.1.49 | ERR1022431.contigs.RAST.CDS.3589 or ERR1022431.contigs.RAST.CDS.1939 or ERR1022431.contigs.RAST.CDS.3028 | -
5-MethyltetrahydrofolateL-homocysteine S-methyltransferase | 5-Methyltetrahydrofolate + L-homocysteine ⇌ proton + L-methionine + 5,6,7,8-Tetrahydrofolate | cytoplasm | 2.1.1.13 | ERR1022431.contigs.RAST.CDS.2160 | -
Methionine Adenosyltransferase | ATP + Water + L-methionine → S-Adenosyl-L-methionine + hydrogenphosphate + Diphosphate | cytoplasm | 2.5.1.6 | ERR1022431.contigs.RAST.CDS.2695 or ERR1022431.contigs.RAST.CDS.3559 or ERR1022431.contigs.RAST.CDS.1295 | -
cysteine synthase | O-Acetyl-L-serine + Hydrogen sulfide → Acetate + L-cysteine + proton | cytoplasm | 2.5.1.47 | ERR1022431.contigs.RAST.CDS.1882 | -
O-succinylhomoserine lyase (H2S), irreversible | Hydrogen sulfide + O-Succinyl-L-homoserine → proton + L-homocysteine + Succinate | cytoplasm | 4.2.99.9 | ERR1022431.contigs.RAST.CDS.1939 or ERR1022431.contigs.RAST.CDS.3589 or ERR1022431.contigs.RAST.CDS.3028 | -
cystathionine b-lyase | L-cystathionine + Water → L-homocysteine + Ammonium + Pyruvate | cytoplasm | 4.4.1.8 | ERR1022431.contigs.RAST.CDS.638 | -
homoserine O-succinyltransferase | L-homoserine + Succinyl-CoA → Coenzyme A + O-Succinyl-L-homoserine | cytoplasm | 2.3.1.46 | ERR1022431.contigs.RAST.CDS.1958 | -
Serine acetyltransferase (EC 2.3.1.30) | Acetyl-CoA + L-serine → O-Acetyl-L-serine + Coenzyme A | cytoplasm | 2.3.1.30 | ERR1022431.contigs.RAST.CDS.1927 | -
L-Serine Ammonia-Lyase Ec:4.3.1.17 | L-serine → Ammonium + Pyruvate | cytoplasm | 4.3.1.17 | ERR1022431.contigs.RAST.CDS.1878 and ERR1022431.contigs.RAST.CDS.1879 | -

Subsystem: Methionine and cysteine metabolism